# Xylene degradation - Pseudomonas maumuensis
KEGG pathway pmam00622
Organism: Pseudomonas maumuensis (Prokaryotes > Bacteria > other Gammaproteobacteria > Pseudomonas)
Projected from a reference pathway through KEGG orthologs, so not all of it need apply to this organism.
Class: Metabolism > Xenobiotics biodegradation and metabolism

[Reactions]
  4-Hydroxy-2-oxopentanoate => Pyruvate + Acetaldehyde. Acetaldehyde + Pyruvate <=> 4-Hydroxy-2-oxopentanoate (R00750, EC 4.1.3.39). Catalysed by 4-hydroxy 2-oxovalerate aldolase: dmpG (KSS90_10065).
  Acetaldehyde <=> Acetyl-CoA. Acetaldehyde + CoA + NAD+ <=> Acetyl-CoA + NADH + H+ (R00228, EC 1.2.1.10). Catalysed by acetaldehyde dehydrogenase: KSS90_10070.
  2-Hydroxy-5-methyl-cis,cis-muconate <=> 2-Oxo-5-methyl-cis-muconate (R05389, EC 5.3.2.6). Catalysed by 4-oxalocrotonate tautomerase: KSS90_11425.
